Glycerophospholipid metabolism in Nocardia speluncae NBRC 108251
Subsystem of EMBL GEMs Nocardia speluncae NBRC 108251, a genome-scale metabolic model of Nocardia speluncae NBRC 108251. It holds 79 reactions and 21 genes.
The model file names no subsystems; reactions are grouped by the subsystem or pathway that their identifiers have in BiGG, VMH, KEGG or MetaCyc, so a group may be only a fragment of its pathway.

1. Aldose reductase (acetol)
   Acetol + H+ + Nicotinamide adenine dinucleotide - reduced => (R)-Propane-1,2-diol + Nicotinamide adenine dinucleotide  (cytosol)

2. Diacylglycerol kinase (n-C16:0), EC 2.7.1.107
   1,2-Diacyl-sn-glycerol (dihexadecanoyl, n-C16:0) + ATP => ADP + H+ + 1,2-dihexadecanoyl-sn-glycerol 3-phosphate  (cytosol)
   Genes: WP_068046284.1 or WP_084471268.1

3. CDP-diacylglycerol synthetase (n-C16:0), EC 2.7.7.41
   CTP + H+ + 1,2-dihexadecanoyl-sn-glycerol 3-phosphate => CDP-1,2-dihexadecanoylglycerol + Diphosphate  (cytosol)
   Genes: WP_068049999.1 or WP_084471110.1

4. CDPPT160
   CDP-1,2-dihexadecanoylglycerol + Myo-Inositol => CMP + H+ + Phosphatidyl 1D myo inositol  (cytosol)
   Genes: WP_068037436.1

5. Phosphatidylglycerol synthase (n-C16:0), EC 2.7.8.5
   CDP-1,2-dihexadecanoylglycerol + Glycerol 3-phosphate => CMP + H+ + Phosphatidylglycerophosphate (dihexadecanoyl, n-C16:0)  (cytosol)
   Genes: WP_068050051.1 or WP_084470573.1

6. Phosphatidylserine syntase (n-C16:0), EC 2.7.8.8
   CDP-1,2-dihexadecanoylglycerol + L-Serine => CMP + H+ + Phosphatidylserine (dihexadecanoyl, n-C16:0)  (cytosol)
   Genes: WP_068044204.1

7. Phosphatidylserine decarboxylase (n-C16:0), EC 4.1.1.65
   H+ + Phosphatidylserine (dihexadecanoyl, n-C16:0) => CO2 + Phosphatidylethanolamine (dihexadecanoyl, n-C16:0)  (cytosol)
   Genes: WP_068044313.1

8. Diacylglycerol kinase (n-C18:0)
   1,2-Diacyl-sn-glycerol (dioctadecanoyl, n-C18:0) + ATP => ADP + H+ + 1,2-dioctadecanoyl-sn-glycerol 3-phosphate  (cytosol)
   Genes: WP_068046284.1

9. CDP-diacylglycerol synthetase (n-C18:0), EC 2.7.7.41
   CTP + H+ + 1,2-dioctadecanoyl-sn-glycerol 3-phosphate => CDP-1,2-dioctadecanoylglycerol + Diphosphate  (cytosol)
   Genes: WP_068049999.1

10. Phosphatidylserine syntase (n-C18:0), EC 2.7.8.8
   CDP-1,2-dioctadecanoylglycerol + L-Serine => CMP + H+ + Phosphatidylserine (dioctadecanoyl, n-C18:0)  (cytosol)
   Genes: WP_068044204.1

11. Phosphatidylserine decarboxylase (n-C18:0), EC 4.1.1.65
   H+ + Phosphatidylserine (dioctadecanoyl, n-C18:0) => CO2 + Phosphatidylethanolamine (dioctadecanoyl, n-C18:0)  (cytosol)
   Genes: WP_068044313.1

12. Lysophospholipase L2 (2-acylglycerophosphotidate, n-C12:0), EC 3.1.1.5
   2-dodecanoyl-sn-glycerol 3-phosphate + H2O => Dodecanoate (n-C12:0) + Glycerol 3-phosphate + 2 H+  (cytosol)

13. 2-acyl-glycerophospho-ethanolamine acyltransferase (n-C12:0)
   2-Acyl-sn-glycero-3-phosphoethanolamine (n-C12:0) + ATP + Dodecanoate (n-C12:0) => AMP + Phosphatidylethanolamine (didodecanoyl, n-C12:0) + Diphosphate  (cytosol)
   Genes: WP_068043361.1

14. 2-acyl-glycerophospho-glycerol acyltransferase (n-C12:0)
   2-Acyl-sn-glycero-3-phosphoglycerol (n-C12:0) + ATP + Dodecanoate (n-C12:0) => AMP + Phosphatidylglycerol (didodecanoyl, n-C12:0) + Diphosphate  (cytosol)
   Genes: WP_068043361.1

15. Glycerol-3-phosphate acyltransferase (C12:0), EC 2.3.1.15
   Dodecanoyl-ACP (n-C12:0ACP) + Glycerol 3-phosphate => 1-dodecanoyl-sn-glycerol 3-phosphate + Acyl carrier protein  (cytosol)

16. 1-tetradecanoyl-sn-glycerol 3-phosphate O-acyltransferase (n-C12:0), EC 2.3.1.51
   1-dodecanoyl-sn-glycerol 3-phosphate + Dodecanoyl-ACP (n-C12:0ACP) => Acyl carrier protein + 1,2-didodecanoyl-sn-glycerol 3-phosphate  (cytosol)
   Genes: WP_084471534.1

17. Glycerol-3-phosphate acyltransferase (C14:0), EC 2.3.1.15
   Glycerol 3-phosphate + Myristoyl-ACP (n-C14:0ACP) => 1-tetradecanoyl-sn-glycerol 3-phosphate + Acyl carrier protein  (cytosol)

18. 1-tetradecanoyl-sn-glycerol 3-phosphate O-acyltransferase (n-C14:0), EC 2.3.1.51
   1-tetradecanoyl-sn-glycerol 3-phosphate + Myristoyl-ACP (n-C14:0ACP) => Acyl carrier protein + 1,2-ditetradecanoyl-sn-glycerol 3-phosphate  (cytosol)
   Genes: WP_084471534.1

19. CDP-diacylglycerol synthetase (n-C14:0), EC 2.7.7.41
   CTP + H+ + 1,2-ditetradecanoyl-sn-glycerol 3-phosphate => CDP-1,2-ditetradecanoylglycerol + Diphosphate  (cytosol)
   Genes: WP_068049999.1

20. Phosphatidylglycerol synthase (n-C14:0)
   CDP-1,2-ditetradecanoylglycerol + Glycerol 3-phosphate => CMP + H+ + Phosphatidylglycerophosphate (ditetradecanoyl, n-C14:0)  (cytosol)

21. Glycerol-3-phosphate acyltransferase (C14:1), EC 2.3.1.15
   Glycerol 3-phosphate + Cis-tetradec-7-enoyl-[acyl-carrier protein] (n-C14:1) => 1-tetradec-7-enoyl-sn-glycerol 3-phosphate + Acyl carrier protein  (cytosol)

22. 1-tetradec-7-enoyl-sn-glycerol 3-phosphate O-acyltransferase (n-C14:1), EC 2.3.1.51
   1-tetradec-7-enoyl-sn-glycerol 3-phosphate + Cis-tetradec-7-enoyl-[acyl-carrier protein] (n-C14:1) => Acyl carrier protein + 1,2-ditetradec-7-enoyl-sn-glycerol 3-phosphate  (cytosol)
   Genes: WP_084471534.1

23. Glycerol-3-phosphate acyltransferase (C16:0), EC 2.3.1.15
   Glycerol 3-phosphate + Palmitoyl-ACP (n-C16:0ACP) => 1-hexadecanoyl-sn-glycerol 3-phosphate + Acyl carrier protein  (cytosol)
   Genes: WP_068040667.1

24. 1-hexadecanoyl-sn-glycerol 3-phosphate O-acyltransferase (n-C16:0), EC 2.3.1.51
   1-hexadecanoyl-sn-glycerol 3-phosphate + Palmitoyl-ACP (n-C16:0ACP) => Acyl carrier protein + 1,2-dihexadecanoyl-sn-glycerol 3-phosphate  (cytosol)
   Genes: WP_068038966.1 or WP_068040665.1 or WP_068044404.1 or WP_084471534.1

25. Glycerol-3-phosphate acyltransferase (C16:1), EC 2.3.1.15
   Glycerol 3-phosphate + Cis-hexadec-9-enoyl-[acyl-carrier protein] (n-C16:1) => 1-hexadec-9-enoyl-sn-glycerol 3-phosphate + Acyl carrier protein  (cytosol)

26. 1-hexadec-7-enoyl-sn-glycerol 3-phosphate O-acyltransferase (n-C16:1), EC 2.3.1.51
   1-hexadec-9-enoyl-sn-glycerol 3-phosphate + Cis-hexadec-9-enoyl-[acyl-carrier protein] (n-C16:1) => Acyl carrier protein + 1,2-dihexadec-9-enoyl-sn-glycerol 3-phosphate  (cytosol)
   Genes: WP_068044404.1 or WP_084471534.1

27. Glycerol-3-phosphate acyltransferase (C18:0), EC 2.3.1.15
   Glycerol 3-phosphate + Octadecanoyl-ACP (n-C18:0ACP) => 1-octadecanoyl-sn-glycerol 3-phosphate + Acyl carrier protein  (cytosol)

28. 1-octadecanoyl-sn-glycerol 3-phosphate O-acyltransferase (n-C18:0), EC 2.3.1.51
   1-octadecanoyl-sn-glycerol 3-phosphate + Octadecanoyl-ACP (n-C18:0ACP) => Acyl carrier protein + 1,2-dioctadecanoyl-sn-glycerol 3-phosphate  (cytosol)
   Genes: WP_068044404.1 or WP_084471534.1

29. Glycerol-3-phosphate acyltransferase (C18:1), EC 2.3.1.15
   Glycerol 3-phosphate + Cis-octadec-11-enoyl-[acyl-carrier protein] (n-C18:1) => 1-octadec-11-enoyl-sn-glycerol 3-phosphate + Acyl carrier protein  (cytosol)

30. 1-octadec-7-enoyl-sn-glycerol 3-phosphate O-acyltransferase (n-C18:1), EC 2.3.1.51
   1-octadec-11-enoyl-sn-glycerol 3-phosphate + Cis-octadec-11-enoyl-[acyl-carrier protein] (n-C18:1) => Acyl carrier protein + 1,2-dioctadec-11-enoyl-sn-glycerol 3-phosphate  (cytosol)
   Genes: WP_068044404.1 or WP_084471534.1

31. Glycerol-3-phosphate dehydrogenase (NAD), EC 1.1.1.94
   Glycerol 3-phosphate + Nicotinamide adenine dinucleotide <=> Dihydroxyacetone phosphate + H+ + Nicotinamide adenine dinucleotide - reduced  (cytosol)
   Genes: WP_068041351.1 or WP_068042502.1 or WP_068042675.1 or WP_068046278.1

32. Lysophospholipase L2 (2-acylglycerophosphotidate, n-C14:1), EC 3.1.1.5
   2-tetradec-7-enoyl-sn-glycerol 3-phosphate + H2O => Glycerol 3-phosphate + 2 H+ + Tetradecenoate (n-C14:1)  (cytosol)

33. 2-acyl-glycerophospho-ethanolamine acyltransferase (n-C14:1)
   2-Acyl-sn-glycero-3-phosphoethanolamine (n-C14:1) + ATP + Tetradecenoate (n-C14:1) => AMP + Phosphatidylethanolamine (ditetradec-7-enoyl, n-C14:1) + Diphosphate  (cytosol)
   Genes: WP_068043361.1

34. 2-acyl-glycerophospho-glycerol acyltransferase (n-C14:1)
   2-Acyl-sn-glycero-3-phosphoglycerol (n-C14:1) + ATP + Tetradecenoate (n-C14:1) => AMP + Phosphatidylglycerol (ditetradec-7-enoyl, n-C14:1) + Diphosphate  (cytosol)
   Genes: WP_068043361.1

35. Lysophospholipase L2 (2-acylglycerophosphotidate, n-C16:1)
   2-hexadec-9-enoyl-sn-glycerol 3-phosphate + H2O => Glycerol 3-phosphate + 2 H+ + Hexadecenoate (n-C16:1)  (cytosol)

36. 2-acyl-glycerophospho-ethanolamine acyltransferase (n-C16:1)
   2-Acyl-sn-glycero-3-phosphoethanolamine (n-C16:1) + ATP + Hexadecenoate (n-C16:1) => AMP + Phosphatidylethanolamine (dihexadec-9enoyl, n-C16:1) + Diphosphate  (cytosol)
   Genes: WP_068043361.1

37. 2-acyl-glycerophospho-glycerol acyltransferase (n-C16:1)
   2-Acyl-sn-glycero-3-phosphoglycerol (n-C16:1) + ATP + Hexadecenoate (n-C16:1) => AMP + Phosphatidylglycerol (dihexadec-9-enoyl, n-C16:1) + Diphosphate  (cytosol)
   Genes: WP_068043361.1

38. Lysophospholipase L2 (2-acylglycerophosphotidate, n-C18:1)
   2-octadec-11-enoyl-sn-glycerol 3-phosphate + H2O => Glycerol 3-phosphate + 2 H+ + Octadecenoate (n-C18:1)  (cytosol)

39. 2-acyl-glycerophospho-ethanolamine acyltransferase (n-C18:1)
   2-Acyl-sn-glycero-3-phosphoethanolamine (n-C18:1) + ATP + Octadecenoate (n-C18:1) => AMP + Phosphatidylethanolamine (dioctadec-11-enoyl, n-C18:1) + Diphosphate  (cytosol)
   Genes: WP_068043361.1

40. 2-acyl-glycerophospho-glycerol acyltransferase (n-C18:1)
   2-Acyl-sn-glycero-3-phosphoglycerol (n-C18:1) + ATP + Octadecenoate (n-C18:1) => AMP + Phosphatidylglycerol (dioctadec-11-enoyl, n-C18:1) + Diphosphate  (cytosol)
   Genes: WP_068043361.1

41. Lysophospholipase L2 (2-acylglycerophosphoethanolamine, n-C16:0), EC 3.1.1.5
   2-Acyl-sn-glycero-3-phosphoethanolamine (n-C16:0) + H2O => Sn-Glycero-3-phosphoethanolamine + H+ + Hexadecanoate (n-C16:0)  (cytosol)
   Genes: WP_068039634.1

42. Glycerophosphodiester phosphodiesterase (Glycerophosphoethanolamine), EC 3.1.4.46
   Sn-Glycero-3-phosphoethanolamine + H2O => Ethanolamine + Glycerol 3-phosphate + H+  (cytosol)
   Genes: WP_068044979.1

43. 2-acyl-glycerophospho-ethanolamine acyltransferase (n-C16:0), EC 2.3.1.40
   2-Acyl-sn-glycero-3-phosphoethanolamine (n-C16:0) + ATP + Hexadecanoate (n-C16:0) => AMP + Phosphatidylethanolamine (dihexadecanoyl, n-C16:0) + Diphosphate  (cytosol)
   Genes: WP_068043361.1

44. 2-acyl-glycerophospho-glycerol acyltransferase (n-C16:0)
   2-Acyl-sn-glycero-3-phosphoglycerol (n-C16:0) + ATP + Hexadecanoate (n-C16:0) => AMP + Phosphatidylglycerol (dihexadecanoyl, n-C16:0) + Diphosphate  (cytosol)
   Genes: WP_068043361.1

45. Lysophospholipase L2 (2-acylglycerophosphoethanolamine, n-C18:0), EC 3.1.1.5
   2-Acyl-sn-glycero-3-phosphoethanolamine (n-C18:0) + H2O => Sn-Glycero-3-phosphoethanolamine + H+ + Octadecanoate (n-C18:0)  (cytosol)
   Genes: WP_068039634.1

46. 2-acyl-glycerophospho-ethanolamine acyltransferase (n-C18:0), EC 2.3.1.40
   2-Acyl-sn-glycero-3-phosphoethanolamine (n-C18:0) + ATP + Octadecanoate (n-C18:0) => AMP + Phosphatidylethanolamine (dioctadecanoyl, n-C18:0) + Diphosphate  (cytosol)
   Genes: WP_068043361.1

47. 2-acyl-glycerophospho-glycerol acyltransferase (n-C18:0)
   2-Acyl-sn-glycero-3-phosphoglycerol (n-C18:0) + ATP + Octadecanoate (n-C18:0) => AMP + Phosphatidylglycerol (dioctadecanoyl, n-C18:0) + Diphosphate  (cytosol)
   Genes: WP_068043361.1

48. Lysophospholipase L2 (2-acylglycerophosphoglycerol, n-C14:0)
   2-Acyl-sn-glycero-3-phosphoglycerol (n-C14:0) + H2O => Glycerophosphoglycerol + H+ + Tetradecanoate (n-C14:0)  (cytosol)

49. Glycerophosphodiester phosphodiesterase (Glycerophosphoglycerol), EC 3.1.4.46
   Glycerophosphoglycerol + H2O => Glycerol + Glycerol 3-phosphate + H+  (cytosol)

50. 2-acyl-glycerophospho-ethanolamine acyltransferase (n-C14:0)
   2-Acyl-sn-glycero-3-phosphoethanolamine (n-C14:0) + ATP + Tetradecanoate (n-C14:0) => AMP + Phosphatidylethanolamine (ditetradecanoyl, n-C14:0) + Diphosphate  (cytosol)
   Genes: WP_068043361.1

51. 2-acyl-glycerophospho-glycerol acyltransferase (n-C14:0)
   2-Acyl-sn-glycero-3-phosphoglycerol (n-C14:0) + ATP + Tetradecanoate (n-C14:0) => AMP + Phosphatidylglycerol (ditetradecanoyl, n-C14:0) + Diphosphate  (cytosol)
   Genes: WP_068043361.1

52. Phosphatidate phosphatase (periplasmic, n-C18:0)
   H2O + 1,2-dioctadecanoyl-sn-glycerol 3-phosphate => 1,2-Diacyl-sn-glycerol (dioctadecanoyl, n-C18:0) + Phosphate  (periplasm)

53. Phosphatidylglycerol phosphate phosphatase (periplasm, n-C14:0)
   H2O + Phosphatidylglycerophosphate (ditetradecanoyl, n-C14:0) => Phosphatidylglycerol (ditetradecanoyl, n-C14:0) + Phosphate  (periplasm)

54. Phospholipase A1 (phosphatidylglycerol, n-C14:0) (periplasm)
   H2O + Phosphatidylglycerol (ditetradecanoyl, n-C14:0) => 2-Acyl-sn-glycero-3-phosphoglycerol (n-C14:0) + H+ + Tetradecanoate (n-C14:0)  (periplasm)

55. Phosphatidylglycerol phosphate phosphatase (periplasm, n-C16:0), EC 3.1.3.27
   H2O + Phosphatidylglycerophosphate (dihexadecanoyl, n-C16:0) => Phosphatidylglycerol (dihexadecanoyl, n-C16:0) + Phosphate  (periplasm)

56. Cardiolipin synthase (periplasmic, n-C16:0)
   2 Phosphatidylglycerol (dihexadecanoyl, n-C16:0) <=> Cardiolipin (tetrahexadecanoyl, n-C16:0) + Glycerol  (periplasm)

57. Cardiolipin hydrolase (periplasm, n-C16:0)
   Cardiolipin (tetrahexadecanoyl, n-C16:0) + H2O => H+ + 1,2-dihexadecanoyl-sn-glycerol 3-phosphate + Phosphatidylglycerol (dihexadecanoyl, n-C16:0)  (periplasm)

58. Phosphatidate phosphatase (periplasmic, n-C16:0), EC 3.1.3.4
   H2O + 1,2-dihexadecanoyl-sn-glycerol 3-phosphate => 1,2-Diacyl-sn-glycerol (dihexadecanoyl, n-C16:0) + Phosphate  (periplasm)

59. Phospholipase A1 (phosphatidylglycerol, n-C16:0) (periplasm)
   H2O + Phosphatidylglycerol (dihexadecanoyl, n-C16:0) => 2-Acyl-sn-glycero-3-phosphoglycerol (n-C16:0) + H+ + Hexadecanoate (n-C16:0)  (periplasm)

60. Phospholipase A1 (phosphatidate, n-C12:0) (periplasm), EC 3.1.1.32
   H2O + 1,2-didodecanoyl-sn-glycerol 3-phosphate => 2-dodecanoyl-sn-glycerol 3-phosphate + Dodecanoate (n-C12:0)  (periplasm)

61. Phospholipase A1 (phosphatidate, n-C14:1) (periplasm), EC 3.1.1.32
   H2O + 1,2-ditetradec-7-enoyl-sn-glycerol 3-phosphate => 2-tetradec-7-enoyl-sn-glycerol 3-phosphate + Tetradecenoate (n-C14:1)  (periplasm)

62. Phospholipase A1 (phosphatidate, n-C16:1) (periplasm)
   H2O + 1,2-dihexadec-9-enoyl-sn-glycerol 3-phosphate => 2-hexadec-9-enoyl-sn-glycerol 3-phosphate + Hexadecenoate (n-C16:1)  (periplasm)

63. Phospholipase A1 (phosphatidate, n-C18:1) (periplasm)
   H2O + 1,2-dioctadec-11-enoyl-sn-glycerol 3-phosphate => 2-octadec-11-enoyl-sn-glycerol 3-phosphate + Octadecenoate (n-C18:1)  (periplasm)

64. Phospholipase A1 (phosphatidylethanolamine, n-C12:0) (periplasm)
   H2O + Phosphatidylethanolamine (didodecanoyl, n-C12:0) => 2-Acyl-sn-glycero-3-phosphoethanolamine (n-C12:0) + Dodecanoate (n-C12:0) + H+  (periplasm)

65. Phospholipase A1 (phosphatidylethanolamine, n-C14:0) (periplasm)
   H2O + Phosphatidylethanolamine (ditetradecanoyl, n-C14:0) => 2-Acyl-sn-glycero-3-phosphoethanolamine (n-C14:0) + H+ + Tetradecanoate (n-C14:0)  (periplasm)

66. Phospholipase A1 (phosphatidylethanolamine, n-C14:1) (periplasm)
   H2O + Phosphatidylethanolamine (ditetradec-7-enoyl, n-C14:1) => 2-Acyl-sn-glycero-3-phosphoethanolamine (n-C14:1) + H+ + Tetradecenoate (n-C14:1)  (periplasm)

67. Phospholipase A1 (phosphatidylethanolamine, n-C16:0) (periplasm), EC 3.1.1.32
   H2O + Phosphatidylethanolamine (dihexadecanoyl, n-C16:0) => 2-Acyl-sn-glycero-3-phosphoethanolamine (n-C16:0) + H+ + Hexadecanoate (n-C16:0)  (periplasm)

68. Phospholipase A1 (phosphatidylethanolamine, n-C16:1) (periplasm)
   H2O + Phosphatidylethanolamine (dihexadec-9enoyl, n-C16:1) => 2-Acyl-sn-glycero-3-phosphoethanolamine (n-C16:1) + H+ + Hexadecenoate (n-C16:1)  (periplasm)

69. Phospholipase A1 (phosphatidylethanolamine, n-C18:0) (periplasm), EC 3.1.1.32
   H2O + Phosphatidylethanolamine (dioctadecanoyl, n-C18:0) => 2-Acyl-sn-glycero-3-phosphoethanolamine (n-C18:0) + H+ + Octadecanoate (n-C18:0)  (periplasm)

70. Phospholipase A1 (phosphatidylethanolamine, n-C18:1) (periplasm)
   H2O + Phosphatidylethanolamine (dioctadec-11-enoyl, n-C18:1) => 2-Acyl-sn-glycero-3-phosphoethanolamine (n-C18:1) + H+ + Octadecenoate (n-C18:1)  (periplasm)

71. Phospholipase A1 (phosphatidylglycerol, n-C12:0) (periplasm)
   H2O + Phosphatidylglycerol (didodecanoyl, n-C12:0) => 2-Acyl-sn-glycero-3-phosphoglycerol (n-C12:0) + Dodecanoate (n-C12:0) + H+  (periplasm)

72. Phospholipase A1 (phosphatidylglycerol, n-C14:1) (periplasm)
   H2O + Phosphatidylglycerol (ditetradec-7-enoyl, n-C14:1) => 2-Acyl-sn-glycero-3-phosphoglycerol (n-C14:1) + H+ + Tetradecenoate (n-C14:1)  (periplasm)

73. Phospholipase A1 (phosphatidylglycerol, n-C16:1) (periplasm)
   H2O + Phosphatidylglycerol (dihexadec-9-enoyl, n-C16:1) => 2-Acyl-sn-glycero-3-phosphoglycerol (n-C16:1) + H+ + Hexadecenoate (n-C16:1)  (periplasm)

74. Phospholipase A1 (phosphatidylglycerol, n-C18:0) (periplasm)
   H2O + Phosphatidylglycerol (dioctadecanoyl, n-C18:0) => 2-Acyl-sn-glycero-3-phosphoglycerol (n-C18:0) + H+ + Octadecanoate (n-C18:0)  (periplasm)

75. Phospholipase A1 (phosphatidylglycerol, n-C18:1) (periplasm)
   H2O + Phosphatidylglycerol (dioctadec-11-enoyl, n-C18:1) => 2-Acyl-sn-glycero-3-phosphoglycerol (n-C18:1) + H+ + Octadecenoate (n-C18:1)  (periplasm)

76. CDP-Diacylglycerol pyrophostatase (C16:0, C19:0)
   H2O + Cdp diacylglycerol (C16:0, C19:0) => CMP + 2 H+ + 1,2-sn-glycerol 3-phosphate  (cytosol)

77. CDP-diacylglycerol synthetase (C16:0, C19:0)
   CTP + H+ + 1,2-sn-glycerol 3-phosphate => Diphosphate + Cdp diacylglycerol (C16:0, C19:0)  (cytosol)
   Genes: WP_084471110.1

78. CDAPPA190
   H2O + Cdp diacylglycerol (C19:0, C19:0) => CMP + 2 H+ + 1,2-sn-glycerol 3-phosphate  (cytosol)

79. DASYN190190
   CTP + H+ + 1,2-sn-glycerol 3-phosphate => Diphosphate + Cdp diacylglycerol (C19:0, C19:0)  (cytosol)
   Genes: WP_084471110.1

Genes: WP_068043361.1, WP_084471534.1, WP_068038966.1, WP_068040665.1, WP_068044404.1, WP_068037436.1, WP_068046284.1, WP_084471268.1, WP_068049999.1, WP_084471110.1, WP_068040667.1, WP_068041351.1, WP_068042502.1, WP_068042675.1, WP_068046278.1, WP_068044979.1, WP_068039634.1, WP_068050051.1, WP_084470573.1, WP_068044313.1, WP_068044204.1